DUMP biosynthesis in Dyella psychrodurans

Class: Pyrimidine metabolism. Proteins placed by automatic annotation (unreviewed entries).

Sub-pathway: dUMP from dCTP (dUTP route)
Step 1 of 2: dCTP deaminase (EC 3.5.4.13). Genes: dcd (DWU99_00165, A0A370XBV5)
  dCTP + H2O + H(+) = dUTP + NH4(+) [RHEA:22680]
Step 2 of 2: dUTP diphosphatase (EC 3.6.1.23). Genes: dut (DWU99_16690, A0A370WZF3)
  dUTP + H2O = dUMP + diphosphate + H(+) [RHEA:10248]
